One subsystem of EMBL GEMs Campylobacter iguaniorum 1485E, a genome-scale metabolic model of Campylobacter iguaniorum 1485E: 8 reactions and 8 genes.
The model file names no subsystems; reactions are grouped by the subsystem or pathway that their identifiers have in BiGG, VMH, KEGG or MetaCyc, so a group may be only a fragment of its pathway.

1. Alanyl aminopeptidase (cys-gly), EC 3.4.13.18
   Cys-Gly + H2O -> L-Cysteine + Glycine  (cytosol)
   Genes: WP_038454538.1 or WP_038454633.1

2. 3',5'-bisphosphate nucleotidase, EC 3.1.3.7
   H2O + Adenosine 3',5'-bisphosphate -> AMP + Phosphate  (cytosol)
   Genes: WP_038452712.1

3. Sulfate adenyltransferase, EC 2.7.7.4
   ATP + GTP + H2O + Sulfate -> Adenosine 5'-phosphosulfate + GDP + Phosphate + Diphosphate  (cytosol)
   Genes: WP_038454838.1

4. Adenylyl-sulfate kinase, EC 2.7.1.25
   Adenosine 5'-phosphosulfate + ATP -> ADP + H+ + 3'-Phosphoadenylyl sulfate  (cytosol)

5. Serine O-acetyltransferase, EC 2.3.1.30
   Acetyl-CoA + L-Serine <-> O-Acetyl-L-serine + CoA  (cytosol)
   Genes: WP_038454066.1

6. Cysteine synthase, EC 2.5.1.65
   O-Acetyl-L-serine + Hydrogen sulfide -> Acetate + L-Cysteine + H+  (cytosol)
   Genes: WP_038454414.1 or WP_038454416.1

7. O-acetyl-L-serine sulfhydrylase, EC 2.5.1.47
   O-Acetyl-L-serine + Thiosulfate -> Acetate + S-Sulfo-L-cysteine  (cytosol)
   Genes: WP_038455254.1

8. Sulfite reductase  NADPH2, EC 1.8.1.2
   5 H+ + 3 NADPH + Sulfite -> 3 H2O + Hydrogen sulfide + 3 NADP+  (cytosol)

Subsystem: Cysteine Metabolism